# Cellular senescence - Calonectris borealis (Cory's shearwater)
KEGG pathway cbor04218
Organism: Calonectris borealis (Cory's shearwater) (Eukaryotes > Animals > Birds > other Neoaves)
Genes are placed on KEGG's reference pathway by orthology. The organism may not use every step.
Only part of this genome's gene assignments is listed here.
Class: Cellular Processes > Cell growth and death

Interactions and regulation (reference wiring, genes placed by orthology)
* Key: -> activation, -| inhibition, => induced expression, =| repressed expression, --- binding, -+- dissociation, ..> indirect effect, -/- lost interaction, ... state change.
* TGFB1/TGFB2/TGFB3 -> TGFBR1/TGFBR2/142083840 [TGFBR2]
* TGFBR1/TGFBR2/142083840 [TGFBR2] -> SMAD3
* SMAD3 => CDKN2B/142075237 [CDKN2B]
* CDKN2B/142075237 [CDKN2B] -| the complex of CDK4/CDK6 + CCND1/CCND2/CCND3
* the complex of CDK4/CDK6 + CCND1/CCND2/CCND3 -| RB1/RBL1/RBL2 (phosphorylation)
* RB1/RBL1/RBL2 -| E2F1 group (E2F1, E2F2, E2F3, E2F5, E2F4)
* E2F1 group => MYBL2; FOXM1
* MYBL2 --- LIN9/LIN54/RBBP4
* FOXM1 --- LIN9/LIN54/RBBP4
* CDK4/CDK6 --- CCND1/CCND2/CCND3
* PIK3CA group (PIK3CA, PIK3CB, PIK3CD, PIK3R1, PIK3R3, PIK3R2, 142074900 [PIK3R1_2_3]) -| FOXO1/FOXO3 (indirect effect)
* FOXO1/FOXO3 --- SMAD3
* 142074137 [MHC1] => CDKN1A/142087831 [CDKN1A] (indirect effect)
* CDKN1A/142087831 [CDKN1A] -| the complex of CDK2 + CCNE2/CCNE1
* the complex of CDK2 + CCNE2/CCNE1 -| RB1/RBL1/RBL2 (phosphorylation)
* SIRT1 -| FOXO3
* FOXO3 => CDKN1A/142087831 [CDKN1A]
* CDKN1A/142087831 [CDKN1A] -| the complex of CDK2 + CCNA1/CCNA2; the complex of CDK2 + CCNE2/CCNE1; the complex of CDK4/CDK6 + CCND1/CCND2/CCND3
* the complex of CDK4/CDK6 + CCND1/CCND2/CCND3 -| RB1/RBL1/RBL2 (phosphorylation)
* the complex of CDK2 + CCNE2/CCNE1 -| RB1/RBL1/RBL2 (phosphorylation)
* the complex of CDK2 + CCNA1/CCNA2 -> MYBL2 (phosphorylation)
* PTEN -| Phosphatidylinositol-3,4,5-trisphosphate
* Phosphatidylinositol-3,4,5-trisphosphate -> AKT2/AKT3/AKT1
* AKT2/AKT3/AKT1 -| FOXO3; TSC1/TSC2 (phosphorylation)
* TSC1/TSC2 -| RHEB
* RHEB -> MTOR
* the complex of SMAD3 + FOXO1/FOXO3 => CDKN1A/142087831 [CDKN1A]
* CDK2 --- CCNE2/CCNE1
* KRAS group (KRAS, NRAS, RRAS2, MRAS, HRAS, 142077345 [RRAS2]) -> PIK3CA group; RASSF5; RAF1
* KRAS group -> Hydroxyl radical/Hydrogen peroxide
* PIK3CA group -> Phosphatidylinositol-3,4,5-trisphosphate
* RASSF5 -> HIPK4 group (HIPK4, HIPK2, HIPK3, HIPK1); PPP1CB/PPP1CA/PPP1CC
* PPP1CB/PPP1CA/PPP1CC -> RB1/RBL1/RBL2 (dephosphorylation)
* RAF1 -> MAP2K1/MAP2K2 (phosphorylation)
* MAP2K1/MAP2K2 -> MAPK1 (phosphorylation)
* MAPK1 -> ETS1; MAPK12 group (MAPK12, MAPK11, MAPK13, MAPK14) (phosphorylation)
* Hydroxyl radical/Hydrogen peroxide -> MAP2K3/MAP2K6
* MAP2K3/MAP2K6 -> MAPK12 group (phosphorylation)
* the complex of RASSF5 + BTRC/FBXW11 -| MDM2
* the complex of MRE11 + RAD50 + NBN --- RAD50
* the complex of MRE11 + RAD50 + NBN -> ATM (phosphorylation)
* ATM -| SQSTM1
* ATM -> CHEK2 (phosphorylation)
* SQSTM1 -| GATA4
* GATA4 => TRAF3IP2
* TRAF3IP2 -> NFKB1/RELA (indirect effect)
* the complex of RAD9A/RAD9B + RAD1/142074977 [HRAD1] + HUS1 --- RAD1/142074977 [HRAD1]
* the complex of RAD9A/RAD9B + RAD1/142074977 [HRAD1] + HUS1 -> ATR (phosphorylation)
* ATR -> CHEK1 (phosphorylation)
* ATR -| SQSTM1
* CHEK1 -| CDC25A (phosphorylation)
* CDC25A -> the complex of CDK1 + CCNB1/CCNB2/CCNB3; the complex of CDK2 + CCNE2/CCNE1; the complex of CDK4/CDK6 + CCND1/CCND2/CCND3
* the complex of CDK2 + CCNE2/CCNE1 -| RB1/RBL1/RBL2 (phosphorylation)
* the complex of CDK4/CDK6 + CCND1/CCND2/CCND3 -| RB1/RBL1/RBL2 (phosphorylation)
* GADD45G group (GADD45G, GADD45A, GADD45B, 142074790 [GADD45]) -| the complex of CDK1 + CCNB1/CCNB2/CCNB3
* CDK2 --- CCNA1/CCNA2
* CDK1 --- CCNB1/CCNB2/CCNB3
* Sirolimus -| MTOR
* MTOR -| EIF4EBP1 (phosphorylation)
* MAPKAPK2 -| ZFP36L2/ZFP36L1 (phosphorylation)
* Calcium cation -> CALM3 group (CALM3, CALM2, CALM1, CALML4, 142081112 [CALM]); CAPN1/CAPN11/142080922 [CAPN2]
* CALM3 group -> PPP3CA group (PPP3CA, PPP3CB, PPP3CC, PPP3R1)
* PPP3CA group -> NFATC1/NFATC2/NFATC3 (dephosphorylation)
* SLC25A6 group (SLC25A6, SLC25A31, SLC25A4, SLC25A5) --- the complex of SLC25A6 group + VDAC1/VDAC2/VDAC3 + PPID

Genes
* PIK3CA (142085427): (RefSeq) phosphatidylinositol 4,5-bisphosphate 3-kinase catalytic subunit alpha isoform isoform X1 [K00922; EC 2.7.1.153]
* PIK3CB (142085627): (RefSeq) phosphatidylinositol 4,5-bisphosphate 3-kinase catalytic subunit beta isoform [K00922; EC 2.7.1.153]
* PIK3CD (142092416): (RefSeq) phosphatidylinositol 4,5-bisphosphate 3-kinase catalytic subunit delta isoform isoform X1 [K00922; EC 2.7.1.153]
* PTEN (142084026): (RefSeq) phosphatidylinositol 3,4,5-trisphosphate 3-phosphatase and dual-specificity protein phosphatase PTEN isoform X1 [K01110; EC 3.1.3.16, 3.1.3.48, 3.1.3.67]
* CAPN1 (142074506): (RefSeq) calpain-1 catalytic subunit isoform X1 [K01367; EC 3.4.22.52]
* CAPN11 (142080771): (RefSeq) calpain-11 [K01367; EC 3.4.22.52]
* CDK1 (142084574): (RefSeq) cyclin-dependent kinase 1 [K02087; EC 2.7.11.22, 2.7.11.23]
* CDK4 (142073803): (RefSeq) cyclin-dependent kinase 4 isoform X1 [K02089; EC 2.7.11.22]
* CDK6 (142079485): (RefSeq) cyclin-dependent kinase 6 [K02091; EC 2.7.11.22]
* CALM3 (142074006): calmodulin [K02183]
* CALM2 (142080817): calmodulin [K02183]
* 142081112: calmodulin [K02183]
* CALM1 (142082796): calmodulin [K02183]
* CALML4 (142086569): calmodulin [K02183]
* CDK2 (142073591): (RefSeq) cyclin-dependent kinase 2 isoform X1 [K02206; EC 2.7.11.22]
* CHEK1 (142092727): (RefSeq) serine/threonine-protein kinase Chk1 isoform X1 [K02216; EC 2.7.11.1]
* NFKB1 (142082059): nuclear factor NF-kappa-B p105 subunit [K02580]
* 142074900: phosphoinositide-3-kinase regulatory subunit alpha/beta/delta [K02649]
* PIK3R1 (142075568): phosphoinositide-3-kinase regulatory subunit alpha/beta/delta [K02649]
* PIK3R3 (142084829): phosphoinositide-3-kinase regulatory subunit alpha/beta/delta [K02649]
* PIK3R2 (142093845): phosphoinositide-3-kinase regulatory subunit alpha/beta/delta [K02649]
* ETS1 (142092715): C-ets-1 [K02678]
* 142074977: LOW QUALITY PROTEIN: cell cycle checkpoint protein RAD1-like [K02830; EC 3.1.11.2]
* RAD1 (142075599): (RefSeq) cell cycle checkpoint protein RAD1 isoform X1 [K02830; EC 3.1.11.2]
* HRAS (142088040): GTPase HRas [K02833]
* BTRC (142084336): F-box and WD-40 domain protein 1/11 [K03362]
* FBXW11 (142088604): F-box and WD-40 domain protein 1/11 [K03362]
* 142080922: calpain-2 catalytic subunit [K03853; EC 3.4.22.53]
* SERPINE1 (142077092): plasminogen activator inhibitor 1 [K03982]
* PPP3CA (142082057): (RefSeq) protein phosphatase 3 catalytic subunit alpha isoform X1 [K04348; EC 3.1.3.16]
* PPP3CB (142084197): (RefSeq) serine/threonine-protein phosphatase 2B catalytic subunit beta isoform isoform X1 [K04348; EC 3.1.3.16]
* PPP3CC (142093535): (RefSeq) serine/threonine-protein phosphatase 2B catalytic subunit gamma isoform isoform X1 [K04348; EC 3.1.3.16]
* RAF1 (142086373): (RefSeq) RAF proto-oncogene serine/threonine-protein kinase isoform X1 [K04366; EC 2.7.11.1]
* MAP2K1 (142086579): (RefSeq) dual specificity mitogen-activated protein kinase kinase 1 isoform X1 [K04368; EC 2.7.12.2]
* MAP2K2 (142093834): (RefSeq) dual specificity mitogen-activated protein kinase kinase 2 isoform X1 [K04369; EC 2.7.12.2]
* MAPK1 (142090310): mitogen-activated protein kinase 1 [K04371; EC 2.7.11.24]
* MYC (142078523): Myc proto-oncogene protein [K04377]
* TGFBR2 (142079340): TGF-beta receptor type-2 [K04388; EC 2.7.11.30]
* 142083840: TGF-beta receptor type-2-like [K04388; EC 2.7.11.30]
* 142074790: growth arrest and DNA-damage-inducible protein [K04402]
* GADD45G (142076059): growth arrest and DNA-damage-inducible protein [K04402]
* GADD45A (142084689): growth arrest and DNA-damage-inducible protein [K04402]
* GADD45B (142094021): growth arrest and DNA-damage-inducible protein [K04402]
* MAP2K3 (142089218): (RefSeq) dual specificity mitogen-activated protein kinase kinase 3 isoform X1 [K04432; EC 2.7.12.2]
* MAP2K6 (142090908): (RefSeq) dual specificity mitogen-activated protein kinase kinase 6 [K04433; EC 2.7.12.2]
* MAPK12 (142080718): (RefSeq) mitogen-activated protein kinase 12 [K04441; EC 2.7.11.24]
* MAPK11 (142080720): (RefSeq) mitogen-activated protein kinase 11 [K04441; EC 2.7.11.24]
* MAPK13 (142093232): (RefSeq) mitogen-activated protein kinase 13 isoform X1 [K04441; EC 2.7.11.24]
* MAPK14 (142093233): (RefSeq) mitogen-activated protein kinase 14 isoform X1 [K04441; EC 2.7.11.24]
* MAPKAPK2 (142093065): (RefSeq) MAP kinase-activated protein kinase 2 [K04443; EC 2.7.11.1]
* NFATC1 (142079152): nuclear factor of activated T-cells, cytoplasmic 1 [K04446]
* AKT2 (142074065): (RefSeq) RAC-beta serine/threonine-protein kinase [K04456; EC 2.7.11.1]
* AKT3 (142080700): (RefSeq) RAC-gamma serine/threonine-protein kinase [K04456; EC 2.7.11.1]
* AKT1 (142082681): (RefSeq) RAC-alpha serine/threonine-protein kinase [K04456; EC 2.7.11.1]
* CCND1 (142088226): G1/S-specific cyclin-D1 [K04503]
* TGFBR1 (142079167): TGF-beta receptor type-1 [K04674; EC 2.7.11.30]
* RBL1 (142089573): retinoblastoma-like protein 1 [K04681]
* E2F5 (142078671): transcription factor E2F4/5 [K04682]
* E2F4 (142087092): transcription factor E2F4/5 [K04682]
* 142075237: cyclin-dependent kinase inhibitor 2B [K04685]
* CDKN2B (142075238): cyclin-dependent kinase inhibitor 2B [K04685]
* ATM (142077826): (RefSeq) serine-protein kinase ATM isoform X1 [K04728; EC 2.7.11.1]
* RELA (142074530): transcription factor p65 [K04735]
* CACNA1D (142086028): voltage-dependent calcium channel L type alpha-1D [K04851]
* ITPR1 (142086076): inositol 1,4,5-triphosphate receptor type 1 [K04958]
* ITPR2 (142087191): inositol 1,4,5-triphosphate receptor type 2 [K04959]
* TRPV4 (142089960): transient receptor potential cation channel subfamily V member 4 [K04973]
* TRPM7 (142086693): (RefSeq) transient receptor potential cation channel subfamily M member 7 [K04982; EC 2.7.11.1]
* IL6 (142079418): LOW QUALITY PROTEIN: interleukin-6 [K05405]
* VDAC1 (142088821): voltage-dependent anion channel protein 1 [K05862]
* SLC25A6 (142073921): solute carrier family 25 (mitochondrial adenine nucleotide translocator), member 4/5/6/31 [K05863]
* SLC25A31 (142081545): solute carrier family 25 (mitochondrial adenine nucleotide translocator), member 4/5/6/31 [K05863]
* SLC25A4 (142081896): solute carrier family 25 (mitochondrial adenine nucleotide translocator), member 4/5/6/31 [K05863]
* SLC25A5 (142087751): solute carrier family 25 (mitochondrial adenine nucleotide translocator), member 4/5/6/31 [K05863]
* PPID (142081973): (RefSeq) peptidyl-prolyl cis-trans isomerase D isoform X1 [K05864; EC 5.2.1.8]
* CCNB1 (142075740): G2/mitotic-specific cyclin-B1 [K05868]
* PPP3R1 (142081095): serine/threonine-protein phosphatase 2B regulatory subunit [K06268]
* PPP1CB (142080815): serine/threonine-protein phosphatase PP1-beta catalytic subunit isoform X1 [K06269; EC 3.1.3.16]
* PPP1CA (142088273): serine/threonine-protein phosphatase PP1-alpha catalytic subunit isoform X1 [K06269; EC 3.1.3.16]
* PPP1CC (142090169): serine/threonine-protein phosphatase PP1-gamma catalytic subunit [K06269; EC 3.1.3.16]
* RB1 (142078907): retinoblastoma-associated protein [K06618]
* E2F3 (142079141): transcription factor E2F3 [K06620]
* 142087831: cyclin-dependent kinase inhibitor 1A [K06625]
* CDKN1A (142093145): cyclin-dependent kinase inhibitor 1A [K06625]
* CCNE2 (142078632): G1/S-specific cyclin-E1 [K06626]
* CCNE1 (142087252): G1/S-specific cyclin-E1 [K06626]
* CCNA1 (142077821): cyclin-A [K06627]
* CCNA2 (142082247): cyclin-A [K06627]
* ATR (142085849): (RefSeq) serine/threonine-protein kinase ATR isoform X1 [K06640; EC 2.7.11.1]
* CHEK2 (142090101): (RefSeq) serine/threonine-protein kinase Chk2 isoform X1 [K06641; EC 2.7.11.1]
* MDM2 (142081981): (RefSeq) E3 ubiquitin-protein ligase Mdm2 isoform X1 [K06643; EC 2.3.2.27]
* CDC25A (142079716): (RefSeq) M-phase inducer phosphatase 1 isoform X1 [K06645; EC 3.1.3.48]
* 142074137: MHC class I antigen [K06751]
* FOXO1 (142077713): forkhead box protein O1 [K07201]
* MTOR (142092437): (RefSeq) serine/threonine-protein kinase mTOR isoform X1 [K07203; EC 2.7.11.1]
* EIF4EBP1 (142093650): eukaryotic translation initiation factor 4E binding protein 1 [K07205]
* TSC1 (142091400): tuberous sclerosis 1 [K07206]
* TSC2 (142089281): tuberous sclerosis 2 [K07207]
* RHEB (142079641): Ras homolog enriched in brain [K07208]
* KRAS (142087162): GTPase KRas [K07827]
* NRAS (142093295): GTPase NRas [K07828]
* 142077345: Ras-related protein R-Ras2 [K07830]
* RRAS2 (142088124): Ras-related protein R-Ras2 [K07830]
* MRAS (142083472): Ras-related protein M-Ras [K07831]
* RASSF5 (142093327): Ras association domain-containing protein 5 [K08015]
* HIPK4 (142074000): (RefSeq) homeodomain-interacting protein kinase 4 [K08826; EC 2.7.11.1]
* HIPK2 (142085648): (RefSeq) homeodomain-interacting protein kinase 2 isoform X1 [K08826; EC 2.7.11.1]
* HIPK3 (142088176): (RefSeq) homeodomain-interacting protein kinase 3 [K08826; EC 2.7.11.1]
* HIPK1 (142093256): (RefSeq) homeodomain-interacting protein kinase 1 isoform X1 [K08826; EC 2.7.11.1]
* GATA4 (142080037): GATA-binding protein 4 [K09183]
* E2F2 (142092922): transcription factor E2F2 [K09389]
* FOXM1 (142088498): forkhead box protein M [K09406]
* FOXO3 (142080355): forkhead box protein O3 [K09408]
* 142082324: interleukin 8 [K10030]
* 142082369: interleukin 8 [K10030]
* 142082536: interleukin 8 [K10030]
* IGFBP3 (142079175): insulin-like growth factor-binding protein 3 [K10138]
* CCND2 (142087996): G1/S-specific cyclin-D2 [K10151]
* CCND3 (142093359): G1/S-specific cyclin-D3 [K10152]
* RBBP4 (142092806): histone-binding protein RBBP4 [K10752]
* MRE11 (142077876): (RefSeq) double-strand break repair protein MRE11 isoform X1 [K10865]
* RAD50 (142088800): (RefSeq) DNA repair protein RAD50 [K10866; EC 3.6.-.-]
* NBN (142078653): (RefSeq) nibrin isoform X1 [K10867]
* HUS1 (142079173): (RefSeq) checkpoint protein HUS1 isoform X1 [K10903]
* RAD9A (142088272): (RefSeq) cell cycle checkpoint control protein RAD9A [K10994; EC 3.1.11.2]
* RAD9B (142090183): (RefSeq) cell cycle checkpoint control protein RAD9B isoform X1 [K10995]
* SIRT1 (142084106): (RefSeq) NAD-dependent protein deacetylase sirtuin-1 [K11411; EC 2.3.1.286]
* TGFB1 (142074018): transforming growth factor beta-1 proprotein [K13375]
* TGFB2 (142080896): transforming growth factor beta-2 proprotein [K13376]
* TGFB3 (142082849): transforming growth factor beta-3 proprotein [K13377]
* SQSTM1 (142088888): sequestosome 1 [K14381]
* VDAC2 (142084181): voltage-dependent anion channel protein 2 [K15040]
* VDAC3 (142093600): voltage-dependent anion channel protein 3 [K15041]
* RBL2 (142087195): retinoblastoma-like protein 2 [K16332]
* NFATC2 (142089716): nuclear factor of activated T-cells, cytoplasmic 2 [K17332]
* NFATC3 (142087176): nuclear factor of activated T-cells, cytoplasmic 3 [K17333]
* E2F1 (142089612): transcription factor E2F1 [K17454]
* ZFP36L2 (142080841): butyrate response factor [K18753]
* ZFP36L1 (142082986): butyrate response factor [K18753]
* MCU (142084044): calcium uniporter protein, mitochondrial [K20858]
* TRAF3IP2 (142080386): adaptor protein CIKS [K21124]
* MYBL2 (142089630): myb-related protein B [K21769]
* CCNB2 (142086769): G2/mitotic-specific cyclin-B2 [K21770]
* CCNB3 (142087892): G2/mitotic-specific cyclin-B3 [K21771]
* LIN9 (142080952): protein lin-9 [K21773]
* LIN54 (142082117): protein lin-54 [K21776]
* SMAD3 (142086574): mothers against decapentaplegic homolog 3 [K23605]
